DUMP biosynthesis in Klebsiella indica

Class: Pyrimidine metabolism. Proteins placed by automatic annotation (unreviewed entries).

Sub-pathway: dUMP from dCTP (dUTP route)
Step 1 of 2: dCTP deaminase (EC 3.5.4.13). Genes: dcd (FE839_05785, A0A5R9LLF5)
  dCTP + H2O + H(+) = dUTP + NH4(+) [RHEA:22680]
Step 2 of 2: dUTP diphosphatase (EC 3.6.1.23). Genes: dut (FE839_04715, A0A5R9LN39)
  dUTP + H2O = dUMP + diphosphate + H(+) [RHEA:10248]
